Ligand: asgr1b
Organism: Danio rerio

Receptors in cell-cell communication lists:
- itgam.1: listed by ConnectomeDB2025; inferred from the human pair; PMID 7621072
- itgam.2: listed by ConnectomeDB2025; inferred from the human pair; PMID 7621072
- itgav: listed by ConnectomeDB2025; inferred from the human pair; PMID 22560905
- itgb2: listed by ConnectomeDB2025; inferred from the human pair; PMID 7621072
- itgb3b: listed by ConnectomeDB2025; inferred from the human pair; PMID 22560905
- itgb5: listed by ConnectomeDB2025; inferred from the human pair; PMID 22560905
- svep1 (Sushi, von Willebrand factor type A, EGF and pentraxin domain-containing protein 1): listed by ConnectomeDB2025; inferred from the human pair; PMID 16172256, 16785534, 7515913